Na+-translocating NADH dehydrogenase in Colwellia psychrerythraea 34H BAA-681

Genome GCF_000012325.1 (Gammaproteobacteria); 7 of 7 orthologous groups present.

- NqrA, Na+-transporting NADH:ubiquinone oxidoreductase, subunit NqrA (COG1726; EC 7.2.1.1): CPS_RS04820 (WP_011041918.1, 445 aa)
- NqrB, Na+-transporting NADH:ubiquinone oxidoreductase, subunit NqrB (COG1805; EC 7.2.1.1): CPS_RS04825 (WP_011041919.1, 400 aa)
- NqrC, Na+-transporting NADH:ubiquinone oxidoreductase, subunit NqrC (COG2869; EC 7.2.1.1): CPS_RS04830 (WP_011041920.1, 256 aa)
- NqrD, Na+-transporting NADH:ubiquinone oxidoreductase, subunit NqrD (COG1347; EC 7.2.1.1): CPS_RS04835 (WP_011041921.1, 207 aa)
- NqrE, Na+-transporting NADH:ubiquinone oxidoreductase, subunit NqrE (COG2209; EC 7.2.1.1): CPS_RS04840 (WP_011041922.1, 207 aa)
- NqrF, Na+-transporting NADH:ubiquinone oxidoreductase, subunit NqrF (COG2871; EC 7.2.1.1): CPS_RS04845 (WP_011041923.1, 407 aa)
- NqrM, Na+-NQR maturation protein NqrM (COG2991): CPS_RS04855 (WP_011041925.1, 76 aa)
